Nitrogen metabolism - Hyphomonadaceae bacterium UKL13-1
KEGG pathway hbc00910
Organism: Hyphomonadaceae bacterium UKL13-1 (Prokaryotes > Bacteria > Alphaproteobacteria > unclassified Hyphomonadaceae)
Derived from the reference map by orthology, which does not show that the pathway is active here.
Class: Metabolism > Energy metabolism

[Reactions]
* Carbamoyl phosphate => Carbamate. ATP + Carbamate <=> ADP + Carbamoyl phosphate (R01395, EC 2.7.2.2). Catalysed by carbamate kinase: AEM38_01025.
* Ammonia => L-Glutamine. ATP + L-Glutamate + Ammonia <=> ADP + Orthophosphate + L-Glutamine (R00253, EC 6.3.1.2). Catalysed by glutamine synthetase: AEM38_14285, AEM38_14290, glnA (AEM38_08335).
* L-Glutamate <=> Ammonia. L-Glutamate + NAD+ + H2O <=> 2-Oxoglutarate + Ammonia + NADH + H+ (R00243, EC 1.4.1.2). Catalysed by glutamate dehydrogenase: AEM38_01790.
* L-Glutamate <=> Ammonia. L-Glutamate + NADP+ + H2O <=> 2-Oxoglutarate + Ammonia + NADPH + H+ (R00248, EC 1.4.1.13). Catalysed by glutamate synthase (NADPH) large chain: AEM38_16085; glutamate synthase (NADPH) small chain: AEM38_16080.
* L-Glutamine => L-Glutamate. 2 L-Glutamate + NADP+ <=> L-Glutamine + 2-Oxoglutarate + NADPH + H+ (R00114, EC 1.4.1.13). Catalysed by glutamate synthase (NADPH) large chain: AEM38_16085; glutamate synthase (NADPH) small chain: AEM38_16080.
* CO2 => HCO3-. HCO3- + H+ <=> CO2 + H2O (R10092, EC 4.2.1.1). Catalysed by carbonic anhydrase: AEM38_06245; carbonic anhydrase: AEM38_08945.
* 2-Nitropropane => Nitrite. Ethylnitronate + Oxygen + Reduced FMN <=> Acetaldehyde + Nitrite + FMN + H2O (R00025, EC 1.13.12.16). Catalysed by nitronate monooxygenase: AEM38_11085, AEM38_04460.
